A pathway in Sus scrofa.

Steps of the pathway (the order is not curated; it follows the arrows of the diagram):
1. TNFRSF1B leads to TRAF2
2. TRAF2 leads to ROS (dashed line)
3. TRAF2 leads to RIPK1 {P} (Stimulation of TNF receptor 1 with TNF alpha induces the interaction of RIP with TRAF2 via its amino-terminal kinase domain and its central intermediate domain in 293 cells.; Stimulation with TNF alpha also induces the ubiquitination of RIP at Lys-377 by TRAF2 in FLS and HEK293 cells.)
4. TRAF2 leads to MAP4K2
5. TRAF2 leads to TBK1 + BIRC2
6. TRAF2 leads to MAP3K7 {P} (Stimulation with TNF-alpha induces the interaction of TAK1 with TRAF2 in HeLa cells.)
7. RFK leads to CYBA
8. RFK leads to NOX1 (dashed line; RFK mediated activation of NOX1 interacts with NOXO1, TRADD, RIP1 and RAC1 and results in the production of ROS in 293 cells and mouse embryonic fibroblasts.)
9. NSMAF leads to SMPD2 (dashed line)
10. SMPD2 leads to Ceramide (dashed line)
11. Ceramide leads to KSR1 (dashed line)
12. KSR1 leads to RAF1 (Stimulation of TNF-R1 with TNF-alpha induces the interaction and phosphorylation of RAF1 at Thr-268 and Thr-269 (NP_002871.1) by CAP-kinase in HL-60 cells.)
13. RAF1 leads to MAP2K6 (dashed line)
14. TRADD leads to TRAF2
15. TRADD leads to RIPK1 {P} (Stimulation of TNF alpha results in the recruitment of RIP to the death domain of TNF-R1-bound TRADD via its carboxy-terminal death domain in HeLa S3 cells.)
16. RIPK1 {P} leads to MAP3K1
17. RIPK1 {P} leads to MAP2K3 (dashed line)
18. RIPK1 {P} leads to MAP3K3 + IKBKG {Ub}
19. MAP3K1 leads to IKBKB (dashed line)
20. IKBKB leads to CDC37 (Stimulation with TNF-alpha induces the interaction of CDC37 with IKK complex in HeLa and HEK293 cells.)
21. IKBKB leads to HSP90AA1
22. IKBKB leads to NFKBIA {P, PC, Ub} (Stimulation with TNF alpha induces the phosphorylation of NFKBIB at ser-19 and ser-23 by IKK beta in HEK293 cells.)
23. MAP2K3 leads to MAPK3 {P} (dashed line)
24. MAP3K3 leads to IKBKB (Stimulation with TNF-alpha induces the phosphorylation of IKK-2 at ser-177 and ser-181 by MEKK3 in mouse embryonic fibroblasts.)
25. OTUD7B leads to RIPK1 {P} (Recruited CEZANNE to TNF_R1 in response to TNF-alpha promotes deubiquitination of RIP and thereby attenuate NF-kappaB activation.)
26. RIPK1 leads to RIPK1
27. RIPK3 leads to RIPK1 (Stimulation with TNF-alpha induces the phosphorylation of RIP1 by RIP3 in mouse embryonic fibroblasts and 293T cells.)
28. RIPK3 leads to GLUL + PYGL
29. RIPK3 leads to Ca2+ (dashed line; Calcium controls activation of PLA2 which induce a series of events leading to necrotic cell death.)
30. RIPK3 leads to Necrosis (dashed line)
31. GLUL leads to ROS (dashed line; Stimulation with TNF alpha enhances the activation of GLULwhich mediated ROS production and necrosis.)
32. ROS leads to Necrosis (dashed line)
33. Ca2+ leads to PLA2 (dashed line)
34. PLA2 leads to Arachidonic acid (dashed line)
35. Arachidonic acid leads to Hydroperoxides (dashed line)
36. Hydroperoxides leads to Necrosis (dashed line)
37. CASP8 leads to BID
38. CASP8 leads to MAP3K14 {P} + Procaspase 3/7
39. BID leads to BAX [mitochondria] (Stimulation of TNF-R1 with TNF-alpha induces the interaction of BH1 domain of BAX with BH-3 domain of BID.)
40. MAP3K14 {P} leads to CHUK {P}
41. CHUK {P} leads to NFKBIA {P, PC, Ub}
42. CHUK {P} leads to NFKB1
43. CHUK {P} leads to PTPRCAP {P} (Stimulation with TNF alpha induces the phosphorylation of RELA at ser-536 by CHUK in HeLa cells.)
44. MT leads to DIABLO (dashed line)
45. MT leads to CY
46. DIABLO leads to RIPK1 (dashed line)
47. DIABLO leads to BIRC3 (LOC100622590) (Bir3 domain of Smac-mimetic interacts with cIAP and induces cIAPs autoubiquitination and degradation leading to the release of RIPK1 from the activated TNF receptor complex to form a caspase-8-activating complex consisting of RIPK1, FADD, and caspase-8.)
48. BIRC3 (LOC100622590) leads to TRAF2 (Stimulation of TNF-R2 with TNF alpha induces the ubiquitination of TRAF2 by cIAP1. The RING-domain-dependent ubiquitin protein ligase activity of cIAP1 is essential for the ubiquitination of TRAF2.)
49. CY leads to MT [mitochondria]
50. CY leads to NU
51. MAP4K2 leads to MAP3K1 (Stimulation of TNF-R1 with TNF alpha induces the interaction of COOH-terminal 141 amino acids and PEST3 motif of GCK with amino terminal regulatory domain of MEKK1 in 293 and RAMOS cells.)
52. TBK1 leads to TANK (Stimulation of TNF-R1 with TNF-alpha induces the interaction of TANK with TBK1 in HEK293 cells.)
53. MAP3K7 {P} leads to MAP3K14 {P}
54. (GRB2, SOS1) leads to (KRAS, HRAS, NRAS) (dashed line)
55. (KRAS, HRAS, NRAS) leads to RAF1 (dashed line)
56. CFLAR inhibits FADD (Stimulation of TNF-R1 with TNF-alpha induces the interaction of Casper with FADD.)
57. vesicle -- Ligand
58. TXN leads to MAP3K5
59. MAP3K5 leads to MAP3K5
60. MAP3K5 leads to TRAF2 (Stimulation of TNF-R1 with TNF-alpha induces the interaction of amino- and carboxy-termini of ASK1 with TRAFdomains of TRAF2 in 293 cells.)
61. MAP3K5 leads to MAP2K7 (dashed line)
62. MAP3K5 leads to MAP2K4 (dashed line)
63. MAP2K7 leads to MAPK8 {P}
64. MAP2K4 leads to MAPK8 {P} (Stimulation of TNF-R1 with TNF alpha induces the phosphorylation of JNK by MKK7 and MKK4 at Thr-183 and Tyr-185 in mouse embryonic fibroblasts.)
65. RFFL leads to RIPK1 {P}
66. Pro-CASP8 leads to CASP8 (dashed line)
67. TRAF1 leads to TNFAIP3
68. TNFAIP3 leads to IKBKG {Ub} (Stimulation of TNF-R1 with TNF-alpha induces the interaction of A20 with NEMO in HEK293T cells.)
69. PYGL leads to ROS (dashed line; Stimulation with TNF alpha enhances the activation of PYGL which mediated ROS production and necrosis.)
70. BAD [mitochondria] inhibits BCL2L1 (BCL-XL prevents the binding of truncated BID to BAX. This is prevented by BAD. BAD can displace tBID from BCL-XL.)
71. Cytochrome C [mitochondria] leads to Cytochrome C (dashed line; Stimulation with TNF-alpha induces the translocation of cytochrome C from mitochondria to cytoplasm.)
72. Cytochrome C leads to APAF1 (In presence of a apoptotic signal, the mitochondrial translocated cytochrome C interacts with WD-40 domains of APAF1.)
73. APAF1 leads to CASP9
74. CASP9 leads to Procaspase 3/7
75. Procaspase 3/7 leads to CASP3 (dashed line)
76. DIABLO [mitochondria] -- MT
77. MAPK9 {P} leads to MAPK8 (dashed line)
78. PLK1 leads to IKBKG {Ub}
79. AKT1 {P} leads to CHUK {P}
80. PPP2CA leads to PTPRCAP {P}
81. CUL1 leads to NFKBIA {P, PC, Ub} (Stimulation of TNF alpha induces the complex formation of SKP1, BTRC, FBXW11, Cullin-1 with NFKBIA. This complex ubiquitinates phosphorylated I kappa B alpha in HeLa-S3 cells.)
82. BTRC leads to NFKBIB (Stimulation of TNF-R1 with TNF-alpha induces the interaction of NFKBIA with BTRC in HeLa and HEK293 cells.)
83. MAP3K8 leads to PTPRCAP {P} + REL
84. NFKBIE leads to PTPRCAP {P}
85. PRKCZ leads to PTPRCAP {P} (with CSNK2A1; Stimulation of TNF-R1 with TNF-alpha induces the interaction and phosphorylation of RELA by PKC delta at Ser-311 in mouse embryo fibroblasts and AKI cells.)
86. REL leads to REL (dashed line; Stimulation with TNF alphai nduces the translocation of REL and RELA from cytoplasm to nucleus in 293 cells, COLO205 cells and intestinal microvascular endothelial cells (HIMEC), Human alveolar epitheliacells (HIMEC), Human alveolar epithelial A549 cells, RASFs, HUVECs and bovine endothelial cells as well as mouse embryonic fibroblasts.)
87. REL -> IL6 RNA (transcription/translation)
88. NFKB2 leads to NFKB1 (dashed line; Stimulation with TNF alpha induces the translocaton of NFKBs from cytoplasm to nucleus.)
89. MAPK9 leads to JUN {P} (dashed line)
90. JUN {P} -> CCL2 RNA (transcription/translation)
91. JUN {P} -> SELE RNA (transcription/translation)
92. CREBBP {P} leads to REL (Stimulation of TNF-R1 with TNF-alpha induces the interaction of phosphorylated RELA with CREBBP in HEK 293, COLO205, HCT116 and mouse embryonic fibroblast cells.)
93. REL -> BCL2L1 RNA (transcription/translation)
94. NFKB2 -> BIRC2 RNA (transcription/translation)
95. NFKB2 -> BIRC3 (LOC100622590) RNA (transcription/translation)

Gene products (92): MAP2K6, MAP3K5, NFKB2, REL, NFKBIB, KRAS, CASP9, MAP2K7, BAX, PYGL, LOC100622590, CREBBP, CDC37, RFFL, NFKBIA, CYBA, TAB1, GLUL, MAP3K8, TRADD, APAF1, HRAS, NOXO1, GRB2, MAPK9, TAB2, SMPD2, DIABLO, NOX1, CASP8, SELE, RAF1, IKBKG, RIPK3, TBK1, CUL1, HSP90AA1, MADD, CFLAR, FBXW11, PTPRCAP, NFKBIE, AKT1, TNFRSF1A, BID, CSNK2A1, TANK, KSR2, IL6, PRKCZ, TNFRSF1B, BCL2L1, PLK1, MAP3K14, TNF, TXN, CCL2, MAPK1, MAP4K2, CHUK, KSR1, MAP2K4, RAC1, BIRC2, RIPK1, OTUD7B, MAPK8, NRAS, TAB3, BTRC, MAP2K3, TNFAIP3, SOS1, TRAF1, FADD, TRAF2, CASP7, CASP3, PSMD2, IKBKB, JUN, MAP3K3, PPP2CA, MAPK3, RFK, NFKB1, BAD, MAP3K7, TRAP1, NSMAF, MAP3K1, SKP1

Small molecules: Ceramide (CHEBI:17761), ROS (CHEBI:26523), Hydroperoxides (CHEBI:35923), Arachidonic acid (CHEBI:15843)

Pathway name: TNF-alpha signaling
Organism: Sus scrofa. WikiPathways WP231.
This pathway was inferred from Homo sapiens pathway WP231.gpml (WP231_r137590) with a 94.0% conversion rate.
Classified as: tumor necrosis factor mediated signaling pathway

Tumor necrosis factor alpha (TNFα) is a proinflammatory cytokine involved in various biological processes including regulation of cell proliferation, differentiation, apoptosis and immune response. TNFα is mainly produced by macrophages, also by other tissues including lymphoid cells, mast cells, endothelial cells, fibroblasts and neuronal tissues. TNF was identified as a soluble cytokine produced upon the activation by the immune system and able to exert cytotoxicity on tumor cell lines and cause tumor necrosis in animal models. TNF is primarily produced as a type II transmembrane protein arranged as stable homotrimers. The members of TNFα family exert their cellular effect through two distinct surface receptors of the TNF receptor family, TNFRSF1A (TNF-R1) and TNFRSF1B (TNF-R2). TNF-R1 is ubiquitously expressed, whereas TNF-R2 is found typically on cells of the immune system and is highly regulated. TNF-R1 and TNF-R2 binds membrane-integrated TNF (memTNF) as well as soluble TNF (sTNF) TNF-R1 contains a protein-protein interaction domain, called death domain (DD). This domain interacts with other DD-containing proteins and couples the death receptors to caspase activation and apoptosis. TNF-R2 induces gene expression by a TRAF-2 dependent signaling mechanism and also crosstalk's with TNF-R1. The pleiotropic biological effects of TNF can be attributed to its ability to simultaneously activate multiple signaling pathways in cells. Binding of TNFα to TNF-R1 on the cell surface triggers trimerization of the receptor and exposes intracellular domain of TNF-R1 following the release of an inhibitory protein. This intracellular domain recruits a death-domain containing adaptor protein, TRADD by homophilic interactions. TRADD, which acts as a scaffold protein, recruits TRAF2 and RIPK1 to form a complex , referred to as complex 1.  Complex 1 is believed to be important in NF-κB activation and JNK activation. Complex 1 eventually dissociates from the receptor and integrates FADD and procaspase8 to form a complex referred to as the complex 2. In some cases, FADD/CASP8 association depends on high molecular weight complexes containing unubiquitinated RIPK1 as scaffold. Activated CASP8 induces CASP3 activity and execution of apoptosis. CASP8 activates apoptotic signal through another mechanism involving BID cleavage to truncated BID (tBID). tBID translocates to the mitochondria, increasing its outer membrane permeability. This results in cytochrome C release and activation of other caspases ultimately leading to apoptosis. Reactive oxygen species (ROS) have been found to increase during or after complex 1 and 2 formation to mediate or potentiate apoptosis upon TNF stimulation. TRAF-2 in complex 1 also activates the MAP kinase cascade, that leads to the activation of JNK, which on prolonged activation is believed to mediate both apoptosis and necrotic cell death.  On complex 1 formation, NF-κB regulated anti-apoptotic gene products efficiently block initiation of apoptosis by complex 2. There is evidence of an early attempt to signal for apoptosis, which precedes the activation of NF-κB. The intracellular part of TNF-R1 binds to NSMAF which in turn mediates SMPD2-dependant ceramide production from cell membrane. Ceramide induces membrane permeabilization and apoptosis. This is observed before TNF-R1 internalization and NF-κB activation. This process is repressed on TNF-R1 internalization. This signal however is enough to initiate apoptosis in some cells. Another form of cell death, necrosis, is also mediated through TNF stimulation. On TNF stimulation, deubiquitinated RIPK1 dissociates from complex 1 and recruits RIPK3, FADD and CASP8. RIPK3 is autophosphorylated and phosphorylates RIPK1. Taken together, it has been speculated that RIP1 and RIP3 increase carbohydrate and glutamine metabolism of the cell, leading to increased ROS production and eventual necrosis. Recruitment of CASP8, activation of FADD/RIP1 and apoptosis induction, is blunted when RIPK1 becomes ubiquitinated. IKBKG binds to ubiquitinated RIPK1 to induce the activation of NF-κB, which exerts antiapoptotic effects. Cellular inhibitor of apoptosis, BIRC2 and BIRC3 has E3-ubiquitin ligase activity and functionally interact with TRAF2 and RIPK1  to induce polyubiquitination of RIPK1 upon TNF stimulation. Loss of these inhibitors attenuates TNF-induced NF-κB activation. The adaptor proteins TAB2 and TAB3 bind preferentially to Lys-63 polyubiquitinated RIPK1. This facilitates dimerization of MAP3K7, promoting its phosphorylation and activation. The IKK complex, consisting of CHUK, IKBKB and IKBKG, is recruited to RIP1 through binding of IKBKG to the ubiquitin chain of RIP1. Activated TAK1 directly phosphorylates IKBKB within the activation loop, leading to activation of the IKK complex and NF-κB. Certain regulatory proteins have been known to intercept NF-κB activation at the level of ubiquitinated RIP1. TNFAIP3, an NF-κB inhibitory protein, removes Lys-63 polyubiquitin chain and promotes Lys-48 linked ubiquitination of RIPK1 leading to its degradation and NF-κB signal termination. IKBKG stabilizes the bound polyubiquitinated RIPK1 by inhibiting its degradation, most probably by impairing its interaction with TNFAIP3. OTUD7B is recruited to the activated TNF-R1 and promotes RIP1 deubiquitination, thereby attenuating NF-κB activation. At internalized TNF-receptosomes, RIPK1 is ubiquitinated by endocytic vesicle associated RFFL, inducing RIPK1 degradation, which terminates NF-κB activation. When successful, TNF-induced NF-κB activation induces transcription and expression of genes encoding proinflammatory IL-6, anti-apoptotic factors BIRC2, BIRC3 and BCL-2 homologue BCL2L1. This causes the cell to remain inert to apoptotic stimuli.

Please access this pathway at NetSlim database.

Proteins on this pathway have targeted assays available via the CPTAC Assay Portal.

Diagram labels: TNF-alpha signaling pathway; LEGEND; mRNA; Protein; Enzyme complex; Protein-protein interaction; Protein-protein dissociation; Leads to through unknown mechanism; Positive regulation of gene expression; Negative regulation of gene expression; Auto catalysis; Acetylation; Deacetylation; Phosphorylation; Dephosphorylation; Sumoylation; Desumoylation; Ubiquitination; Deubiquitination; Methylation; Demethylation; Palmitoylation; Proteolytic cleavage; Transport; Induced catalysis; Induced activation; Small molecule; Molecule; Translocation; Plasma membrane; Cytoplasm; Extracellular; Endosome; Endoplasmic reticulum; Golgi apparatus; Mitochondrion; Nucleus; Apoptosis; Label
Notes on components:
- NOXO1: SH3 domain of NOXO1 interacts with TRADD in mouse embryonic fibroblasts and 293 cells.